# Protein biosynthesis > mRNA quality control > NGD No-Go Decay > Ribosome-associated Quality Control (RQC) complex > component RQC1

Organism: Brachypodium distachyon
Source: MapMan bin assignment (PLAZA 5.0)

Genes assigned to this bin (1):
- LOC100831183 (transcription factor 25)

Identifier: 17.3.3.2.2
Parent bin: Protein biosynthesis > mRNA quality control > NGD No-Go Decay > Ribosome-associated Quality Control (RQC) complex
